Methionine and cysteine metabolism in Streptococcus vestibularis ATCC 49124
Subsystem of AGORA2 Streptococcus vestibularis ATCC 49124, a genome-scale metabolic model of Streptococcus vestibularis ATCC 49124, version 2.01. It holds 26 reactions and 42 genes.

reaction | equation | compartment | EC | gene rule | PMID
homoserine O-trans-acetylase | Acetyl-CoA + L-homoserine <=> O-Acetyl-L-homoserine + CoA | cytosol | 2.3.1.31 | HMPREF9425_RS06920 | -
O-acetylhomoserine (thiol)-lyase | O-Acetyl-L-homoserine + Hydrogen sulfide => Acetate + H+ + L-homocysteine | cytosol | 2.5.1.49 | 889206.3.775.peg | -
O-Acetyl-L-homoserine acetate-lyase | O-Acetyl-L-homoserine + Reduced thioredoxin + thiosulfate(2-) <=> Acetate + H+ + L-homocysteine + Sulfite + Oxidized thioredoxin | cytosol | 2.5.1.49 | HMPREF9425_RS04760 or WP_003097185.1 | -
cysteine synthase (Thiosulfate) | O-Acetyl-L-serine + Reduced thioredoxin + thiosulfate(2-) <=> Acetate + L-cysteine + H+ + Sulfite + Oxidized thioredoxin | cytosol | 2.5.1.47 | HMPREF9425_RS07350 | -
Cysteine Desulfhydrase | L-cysteine + H2O => Hydrogen sulfide + Ammonium + Pyruvate | cytosol | 4.4.1.1 | HMPREF9425_RS03885 | -
cysteine synthase | O-Acetyl-L-serine + Hydrogen sulfide => Acetate + L-cysteine + H+ | cytosol | 2.5.1.47 | 889206.3.1370_5.peg | -
O-Acetyl-L-homoserine succinate-lyase (adding cysteine) | O-Acetyl-L-homoserine + L-cysteine => Acetate + L-cystathionine + H+ | cytosol | 2.5.1.48 | 889206.3.1383.peg or 889206.3.1384.peg | -
cystathionine b-lyase | L-cystathionine + H2O => L-homocysteine + Ammonium + Pyruvate | cytosol | 4.4.1.8 | 889206.3.553_18.peg | -
Adenosylhomocysteinase | S-Adenosyl-L-homocysteine + H2O <=> Adenosine + L-homocysteine | cytosol | 3.3.1.1 | HMPREF9425_RS01945 or EL076_RS07945 [WP_003096285.1] or HMPREF9425_RS07550 or EL076_RS08055 [WP_003093202.1] or WP_003092215.1 | -
Cystathionine Beta-Synthase | L-homocysteine + L-serine => L-cystathionine + H2O | cytosol | 4.2.1.22 | 889206.3.1370_5.peg | -
homocysteine S-methyltransferase | S-Adenosyl-L-methionine + L-homocysteine => S-Adenosyl-L-homocysteine + H+ + L-methionine | cytosol | 2.1.1.10 | 889206.3.1175.peg | -
Methyltransferase | 5 Methyltetrahydropteroyltri L glutamate + S-Adenosyl-L-homocysteine + H+ <=> S-Adenosyl-L-methionine + Tetrahydropteroyltri L glutamate | cytosol | 2.1.1.- | HMPREF9425_RS05050 or HMPREF9425_RS05565 or HMPREF9425_RS05055 or HMPREF9425_RS00275 | -
S-adenosyl-L-methionine:S-adenosyl-L-methionine 3-amino-3-carboxypropyltransferase | 3 S-Adenosyl-L-methionine <=> 3 5-Methylthioadenosine + 4 H+ + Nicotianamine | cytosol | - | HMPREF9425_RS07350 | -
S-adenosylhomocysteine nucleosidase reversible | S-Adenosyl-L-homocysteine + H2O <=> Adenine + S-Ribosyl-L-homocysteine | cytosol | 3.2.2.9 | HMPREF9425_RS06510 and HMPREF9425_RS06510 | -
S-ribosylhomocysteine cleavage enzyme | S-Ribosyl-L-homocysteine => 4,5-dihydroxy-2,3-pentanedione + L-homocysteine | cytosol | 4.4.1.21 | EL076_RS02140 [WP_002885585.1] or HMPREF9425_RS07215 | -
Homocysteine Methyltransferase | L-homocysteine + S-Methyl-L-methionine => H+ + 2 L-methionine | cytosol | 2.1.1.10 | HMPREF9425_RS06420 or WP_003094879.1 | -
Methionine Adenosyltransferase | ATP + H2O + L-methionine => S-Adenosyl-L-methionine + phosphate + Diphosphate | cytosol | 2.5.1.6 | HMPREF9425_RS04165 | -
L-methionine-S-oxide reductase, reversible | L-Methionine Sulfoxide + Reduced thioredoxin <=> H2O + L-methionine + Oxidized thioredoxin | cytosol | 1.8.4.13, 1.8.4.14 | HMPREF9425_RS03345 | -
5 methyltetrahydropteroyltriglutamate homocysteine S methyltransferase | 5 Methyltetrahydropteroyltri L glutamate + L-homocysteine => L-methionine + Tetrahydropteroyltri L glutamate | cytosol | 2.1.1.14 | 889206.3.834_18.peg or 889206.3.835_18.peg or 889206.3.994_18.peg | -
3-sulfolactate bisulfite-lyase | 3-Sulfolactate <=> H+ + Pyruvate + Sulfite | cytosol | - | gloA [WP_002884456.1] or HMPREF9425_RS02440 | -
O-succinylhomoserine lyase (H2S), irreversible | Hydrogen sulfide + O-Succinyl-L-homoserine => H+ + L-homocysteine + Succinate | cytosol | 4.2.99.9 | HMPREF9425_RS04760 | -
homoserine O-succinyltransferase | L-homoserine + Succinyl-CoA => CoA + O-Succinyl-L-homoserine | cytosol | 2.3.1.46 | 889206.3.559.peg | -
3-Mercaptolactate:NAD+ Oxidoreductase | 3-Mercaptolactate + NAD+ <=> H+ + 3-mercaptopyruvate + NADH | cytosol | 1.1.1.27 | EL076_RS03440 [WP_037621525.1] or HMPREF9425_RS03610 or HMPREF9425_RS06125 or WP_003094733.1 | -
Serine acetyltransferase (EC 2.3.1.30) | Acetyl-CoA + L-serine => O-Acetyl-L-serine + CoA | cytosol | 2.3.1.30 | 889206.3.1751_1.peg or 889206.3.909_3.peg | -
2-keto-4-methylthiobutyrate transamination | 2-keto-4-methylthiobutyrate + L-glutamate => 2-Oxoglutarate + L-methionine | cytosol | 2.6.1.5, 2.6.1.57 | HMPREF9425_RS06930 | -
L-Serine Ammonia-Lyase Ec:4.3.1.17 | L-serine => Ammonium + Pyruvate | cytosol | 4.3.1.17 | HMPREF9425_RS03475 and HMPREF9425_RS03480 | -

Genes: HMPREF9425_RS05050, HMPREF9425_RS05565, HMPREF9425_RS05055, HMPREF9425_RS00275, HMPREF9425_RS01945, EL076_RS07945, HMPREF9425_RS07550, EL076_RS08055, WP_003092215.1, HMPREF9425_RS06510, 889206.3.775.peg, HMPREF9425_RS04760, WP_003097185.1, HMPREF9425_RS07350, HMPREF9425_RS03885, 889206.3.1370_5.peg, 889206.3.553_18.peg, 889206.3.1175.peg, HMPREF9425_RS06420, WP_003094879.1, HMPREF9425_RS06920, 889206.3.559.peg, EL076_RS03440, HMPREF9425_RS03610, HMPREF9425_RS06125, WP_003094733.1, HMPREF9425_RS04165, 889206.3.1383.peg, 889206.3.1384.peg, HMPREF9425_RS03345, 889206.3.834_18.peg, 889206.3.835_18.peg, 889206.3.994_18.peg, EL076_RS02140, HMPREF9425_RS07215, 889206.3.1751_1.peg, 889206.3.909_3.peg, gloA, HMPREF9425_RS02440, HMPREF9425_RS06930, HMPREF9425_RS03475, HMPREF9425_RS03480